Organism: Paraburkholderia caffeinitolerans. Proteins placed by automatic annotation (unreviewed entries).

Sub-pathway: adenosylcobalamin from cob(II)yrinate a,c-diamide
Step 5 of 7: adenosylcobinamide-phosphate guanylyltransferase (EC 2.7.7.62); adenosylcobinamide kinase (EC 2.7.1.156). Genes: LMG28688_00295 (A0A6J5FFW5)
  adenosylcob(III)inamide phosphate + GTP + H(+) = adenosylcob(III)inamide-GDP + diphosphate [RHEA:22712]
  adenosylcob(III)inamide + ATP = adenosylcob(III)inamide phosphate + ADP + H(+) [RHEA:15769]
  adenosylcob(III)inamide + GTP = adenosylcob(III)inamide phosphate + GDP + H(+) [RHEA:15765]
Step 7 of 7: adenosylcobinamide-GDP ribazoletransferase (EC 2.7.8.26). Genes: cobS_1 (LMG28688_00290, A0A6J5FBB1)
  alpha-ribazole 5'-phosphate + adenosylcob(III)inamide-GDP = adenosylcob(III)alamin 5'-phosphate + GMP + H(+) [RHEA:23560]
  alpha-ribazole + adenosylcob(III)inamide-GDP = adenosylcob(III)alamin + GMP + H(+) [RHEA:16049]

Not placed at a step:
Member: threonine-phosphate decarboxylase (EC 4.1.1.81). Genes: hisC_1 (LMG28688_00293, A0A6J5FBJ8)
  O-phospho-L-threonine + H(+) = (R)-1-aminopropan-2-yl phosphate + CO2 [RHEA:11492]
Other members. Genes: cobQ (LMG28688_00296, A0A6J5FBF3), cobD (LMG28688_00294, A0A6J5FEQ6), cbiB (LMG28688_07051, A0A6J5GZ98)

Pathway: adenosylcobalamin biosynthesis (cofactor biosynthesis) in Paraburkholderia caffeinitolerans.
